Coenzyme A biosynthesis in Brevundimonas naejangsanensis

Class: Cofactor biosynthesis. Proteins placed by automatic annotation (unreviewed entries).

Sub-pathway: CoA from (R)-pantothenate
Step 1 of 5: pantothenate kinase (EC 2.7.1.33). Genes: coaX (DA69_03850, A0A172Y4C8), coaX (D8I30_13690, A0A494RI70)
  (R)-pantothenate + ATP = (R)-4'-phosphopantothenate + ADP + H(+) [RHEA:16373]
Step 3 of 5: phosphopantothenoylcysteine decarboxylase (EC 4.1.1.36); phosphopantothenate--cysteine ligase (CTP) (EC 6.3.2.5). Genes: coaBC (DA69_12730, A0A172Y8P9), coaBC (D8I30_05700, A0A494RI60)
  N-[(R)-4-phosphopantothenoyl]-L-cysteine + H(+) = (R)-4'-phosphopantetheine + CO2 [RHEA:16793]
  (R)-4'-phosphopantothenate + L-cysteine + CTP = N-[(R)-4-phosphopantothenoyl]-L-cysteine + CMP + diphosphate + H(+) [RHEA:19397]
Step 4 of 5: pantetheine-phosphate adenylyltransferase (EC 2.7.7.3). Genes: coaD (DA69_06975, A0A172Y5M4), coaD (D8I30_00385, A0A494RIJ3)
  (R)-4'-phosphopantetheine + ATP + H(+) = 3'-dephospho-CoA + diphosphate [RHEA:19801]
Step 5 of 5: dephospho-CoA kinase (EC 2.7.1.24). Genes: coaE (DA69_12320, A0A172Y8I0), coaE (D8I30_05195, A0A494RKZ4)
  3'-dephospho-CoA + ATP = ADP + CoA + H(+) [RHEA:18245]
